A KEGG organism pathway
Organism: Sinorhizobium mexicanum (Prokaryotes > Bacteria > Alphaproteobacteria > Sinorhizobium)
Projected from a reference pathway through KEGG orthologs, so not all of it need apply to this organism.

Reaction sequence 1
1) L-Glutamate => N-Acetyl-L-glutamate. Acetyl-CoA + L-Glutamate <=> CoA + N-Acetyl-L-glutamate (R00259, EC 2.3.1.1). Catalysed by glutamate N-acetyltransferase / amino-acid N-acetyltransferase: argJ (FKV68_16945).
2) N-Acetyl-L-glutamate => N-Acetyl-L-glutamate 5-phosphate. ATP + N-Acetyl-L-glutamate <=> ADP + N-Acetyl-L-glutamate 5-phosphate (R02649, EC 2.7.2.8). Catalysed by acetylglutamate kinase: argB (FKV68_02625).
3) N-Acetyl-L-glutamate 5-phosphate => N-Acetyl-L-glutamate 5-semialdehyde. N-Acetyl-L-glutamate 5-semialdehyde + Orthophosphate + NADP+ <=> N-Acetyl-L-glutamate 5-phosphate + NADPH + H+ (R03443, EC 1.2.1.38). Catalysed by N-acetyl-gamma-glutamyl-phosphate reductase: argC (FKV68_06650).
4) N-Acetyl-L-glutamate 5-semialdehyde => N-Acetylornithine. N-Acetylornithine + 2-Oxoglutarate <=> N-Acetyl-L-glutamate 5-semialdehyde + L-Glutamate (R02283, EC 2.6.1.11). Catalysed by acetylornithine/N-succinyldiaminopimelate aminotransferase: FKV68_03005.
5) N-Acetylornithine <=> L-Ornithine. N-Acetylornithine + L-Glutamate <=> L-Ornithine + N-Acetyl-L-glutamate (R02282, EC 2.3.1.35). Catalysed by glutamate N-acetyltransferase / amino-acid N-acetyltransferase: argJ.

Reaction sequence 2
1) Carbamoyl phosphate + L-Ornithine => L-Citrulline. Carbamoyl phosphate + L-Ornithine <=> Orthophosphate + L-Citrulline (R01398, EC 2.1.3.3). Catalysed by ornithine carbamoyltransferase: FKV68_00415, argF (FKV68_03010).
2) L-Citrulline + L-Aspartate => N-(L-Arginino)succinate. ATP + L-Citrulline + L-Aspartate <=> AMP + Diphosphate + N-(L-Arginino)succinate (R01954, EC 6.3.4.5). Catalysed by argininosuccinate synthase: FKV68_20055.
3) N-(L-Arginino)succinate => L-Arginine + Fumarate. N-(L-Arginino)succinate <=> Fumarate + L-Arginine (R01086, EC 4.3.2.1). Catalysed by argininosuccinate lyase: argH (FKV68_17045).

Reaction sequence 3 (genes listed for only part of it)
1) Ammonia => L-Glutamine. ATP + L-Glutamate + Ammonia <=> ADP + Orthophosphate + L-Glutamine (R00253, EC 6.3.1.2). Catalysed by glutamine synthetase: FKV68_27640, FKV68_03890, glnA (FKV68_09525), FKV68_14480, FKV68_16325.
2) L-Glutamine => Carbamoyl phosphate. 2 ATP + L-Glutamine + HCO3- + H2O <=> 2 ADP + Orthophosphate + L-Glutamate + Carbamoyl phosphate (R00575, EC 6.3.5.5). Catalysed by carbamoyl-phosphate synthase large subunit: FKV68_32480, carB (FKV68_09905); carbamoyl-phosphate synthase small subunit: carA (FKV68_14985).
3) Carbamoyl phosphate => L-Citrulline. Reaction R01398 (FKV68_00415, argF), as in step 1 of reaction sequence 2.
4) L-Citrulline => N-(L-Arginino)succinate. Reaction R01954 (FKV68_20055), as in step 2 of reaction sequence 2.
5) N-(L-Arginino)succinate => L-Arginine. Reaction R01086 (argH), as in step 3 of reaction sequence 2.
6) L-Arginine => CO2 + Ammonia. Reaction R13308. No gene is listed for this step.

Further reactions
* L-Arginine => L-Ornithine + Urea. L-Arginine + H2O <=> L-Ornithine + Urea (R00551, EC 3.5.3.1). Catalysed by arginase: rocF (FKV68_18995), FKV68_13090.
* L-Glutamate <=> Ammonia. L-Glutamate + NAD+ + H2O <=> 2-Oxoglutarate + Ammonia + NADH + H+ (R00243, EC 1.4.1.2). Catalysed by glutamate dehydrogenase: FKV68_20425.
* Ammonia <=> Carbamoyl phosphate. ATP + Ammonia + HCO3- <=> ADP + Carbamoyl phosphate + H2O (R00150, EC 2.7.2.2). Catalysed by carbamate kinase: arcC (FKV68_00420).
* L-Glutamate <=> Ammonia. L-Glutamate + NADP+ + H2O <=> 2-Oxoglutarate + Ammonia + NADPH + H+ (R00248, EC 1.4.1.4). Catalysed by glutamate dehydrogenase (NADP+): FKV68_29390.
* L-Arginine <=> L-Citrulline. L-Arginine + H2O <=> L-Citrulline + Ammonia (R00552, EC 3.5.3.6). Catalysed by arginine deiminase: arcA (FKV68_00410), arcA (FKV68_01325).
* L-Glutamine => Ammonia. L-Glutamine + H2O <=> L-Glutamate + Ammonia (R00256, EC 3.5.1.2, 6.3.5.5). Catalysed by glutaminase: FKV68_10330; carbamoyl-phosphate synthase large subunit: FKV68_32480, carB; carbamoyl-phosphate synthase small subunit: carA; phosphoribosylformylglycinamidine synthase subunit PurQ / glutaminase: purQ (FKV68_10260).
* Urea => Ammonia + HCO3-. Urea + 2 H2O <=> HCO3- + 2 Ammonia (R13420, EC 3.5.1.5). Catalysed by urease subunit alpha: ureC (FKV68_16115); urease subunit beta: FKV68_16130; urease subunit gamma: FKV68_16140.
* 2-Oxoglutarate => L-Glutamate. L-Aspartate + 2-Oxoglutarate <=> Oxaloacetate + L-Glutamate (R00355, EC 2.6.1.1). Catalysed by aspartate aminotransferase: FKV68_20275, FKV68_24020, FKV68_25860, FKV68_15010.

This pathway is Arginine biosynthesis - Sinorhizobium mexicanum.
KEGG pathway emx00220
Class: Metabolism > Amino acid metabolism

Modules complete in this genome
* Ornithine biosynthesis, glutamate => ornithine (M00028)
* Arginine biosynthesis, ornithine => arginine (M00844)
